Inorganic Ion Transport and Metabolism in Shewanella psychrophila WP2
Subsystem of EMBL GEMs Shewanella psychrophila WP2, a genome-scale metabolic model of Shewanella psychrophila WP2. It holds 39 reactions and 31 genes.
The model file names no subsystems; reactions are grouped by the subsystem or pathway that their identifiers have in BiGG, VMH, KEGG or MetaCyc, so a group may be only a fragment of its pathway.

1. Arsenate reductase, EC 1.20.4.1
   Arsenate + 2 Reduced glutathione => Arsenite + Oxidized glutathione + H2O  (cytosol)
   Genes: WP_077751164.1

2. Calcium / sodium antiporter (1:1)
   Calcium [cytosol] + Sodium [periplasm] <=> Sodium [cytosol] + Calcium [periplasm]
   Genes: WP_077753503.1 or WP_077755079.1

3. Chloride transport out via proton antiport (2:1) (periplasm)
   H+ [cytosol] + 2 Chloride [periplasm] => 2 Chloride [cytosol] + H+ [periplasm]
   Genes: WP_077752819.1

4. Cuprous Oxidase (Cu+1), EC 1.16.3
   4 Cu+ + 4 H+ + O2 => 4 Cu2+ + 2 H2O  (periplasm)
   Genes: WP_077751718.1

5. Copper transport in via permease (no H+)
   Cu2+ [periplasm] => Cu2+ [cytosol]

6. Cyanide sulfurtransferase (periplasmic), EC 2.8.1.1
   Hydrogen cyanide + Thiosulfate => H+ + Sulfite + Thiocyanate  (periplasm)
   Genes: WP_077755615.1

7. Fe-enterobactin transport via ABC system (periplasm), EC 3.6.3.34
   ATP [cytosol] + H2O [cytosol] + Fe-enterobactin [periplasm] => ADP [cytosol] + Fe-enterobactin [cytosol] + H+ [cytosol] + Phosphate [cytosol]

8. Fe-enterobactin reduction (Fe(III)-unloading)
   2 Fe-enterobactin + Reduced riboflavin => 2 Enterochelin + 2 Fe2+ + 2 H+ + Riboflavin  (cytosol)

9. Iron (Fe+2) transport out via proton antiport (periplasm)
   Fe2+ [cytosol] + H+ [periplasm] => H+ [cytosol] + Fe2+ [periplasm]
   Genes: WP_077750904.1

10. Iron (II) transport via ABC system (periplasm)
   ATP [cytosol] + H2O [cytosol] + Fe2+ [periplasm] => ADP [cytosol] + Fe2+ [cytosol] + H+ [cytosol] + Phosphate [cytosol]
   Genes: WP_077752273.1 or WP_077754711.1

11. Ferroxidase, EC 1.16.3.1
   4 Fe2+ + 4 H+ + O2 => 4 Fe3+ + 2 H2O  (periplasm)
   Genes: WP_077751718.1

12. Iron (III) transport via ABC system (periplasm to cytoplasm), EC 3.6.3.30
   ATP [cytosol] + H2O [cytosol] + Fe3+ [periplasm] => ADP [cytosol] + Fe3+ [cytosol] + H+ [cytosol] + Phosphate [cytosol]
   Genes: WP_077754517.1 and WP_077754518.1 and WP_077754519.1

13. Enterochelin transport (secretion periplasm)
   Enterochelin [periplasm] + H+ [periplasm] => H+ [cytosol] + Enterochelin [extracellular space]
   Genes: WP_077753317.1 or WP_077755002.1

14. Ferrioxamine Fe III reduction and offloading
   Reduced riboflavin + 2 Ferrioxamine-E-fe => 2 Fe2+ + 2 H+ + Riboflavin + 2 Ferrioxamine-E  (cytosol)

15. Mercury (Hg+2) transport out via proton antiport (periplasm)
   Hg2+ [cytosol] + H+ [periplasm] => H+ [cytosol] + Hg2+ [periplasm]
   Genes: WP_077750904.1

16. Magnesium (+2) transport in via diffusion
   Magnesium [periplasm] => Magnesium [cytosol]
   Genes: WP_077750949.1

17. Manganese (Mn+2) transport out via proton antiport (periplasm)
   Mn2+ [cytosol] + H+ [periplasm] => H+ [cytosol] + Mn2+ [periplasm]
   Genes: WP_077750904.1 or WP_077752143.1

18. Molybdate transport via ABC system (periplasm), EC 3.6.3.29
   ATP [cytosol] + H2O [cytosol] + Molybdate [periplasm] => ADP [cytosol] + H+ [cytosol] + Molybdate [cytosol] + Phosphate [cytosol]

19. Nitrious oxide transport (diffusion)
   Nitrous oxide [periplasm] <=> Nitrous oxide [cytosol]
   Genes: none (spontaneous)

20. Sodium proton antiporter (H:NA is 1.5) (periplasm)
   2 Sodium [cytosol] + 3 H+ [periplasm] => 3 H+ [cytosol] + 2 Sodium [periplasm]
   Genes: WP_077751761.1

21. Sodium proton antiporter (H:NA is 2) (periplasm)
   Sodium [cytosol] + 2 H+ [periplasm] => 2 H+ [cytosol] + Sodium [periplasm]
   Genes: WP_077752753.1

22. Sodium transport out via proton antiport (cytoplasm to periplasm)
   Sodium [cytosol] + H+ [periplasm] => H+ [cytosol] + Sodium [periplasm]
   Genes: WP_077750878.1 or WP_077751362.1 or WP_077751695.1 or WP_077752635.1

23. Ammonia reversible transport (periplasm)
   Ammonium [periplasm] <=> Ammonium [cytosol]
   Genes: none (spontaneous)

24. NO transport (diffusion)
   Nitric oxide [periplasm] <=> Nitric oxide [cytosol]
   Genes: none (spontaneous)

25. O2 transport via diffusion (periplasm)
   O2 [periplasm] <=> O2 [cytosol]
   Genes: none (spontaneous)

26. Phosphate transport via ABC system (uptake, periplasm), EC 3.6.3.27
   ATP [cytosol] + H2O [cytosol] + Phosphate [periplasm] => ADP [cytosol] + H+ [cytosol] + 2 Phosphate [cytosol]
   Genes: WP_077752347.1 and WP_077752348.1 and WP_077752349.1 and WP_077752547.1

27. Salmochelin S4 Fe III transport via ABC system periplasm
   ATP [cytosol] + H2O [cytosol] + Salmochelin-S4-Fe-III [periplasm] => ADP [cytosol] + H+ [cytosol] + Phosphate [cytosol] + Salmochelin-S4-Fe-III [cytosol]

28. Salmochelin S4 Fe III reduction Fe III unloading
   Reduced riboflavin + 2 Salmochelin-S4-Fe-III => 2 Fe2+ + 2 H+ + Riboflavin + 2 Salmochelin-S4  (cytosol)

29. Salmochelin S4 transport secretion periplasm
   H+ [periplasm] + Salmochelin-S4 [periplasm] => H+ [cytosol] + Salmochelin-S4 [extracellular space]

30. Sulfate transport via ABC system (periplasm), EC 3.6.3.25
   ATP [cytosol] + H2O [cytosol] + Sulfate [periplasm] => ADP [cytosol] + H+ [cytosol] + Phosphate [cytosol] + Sulfate [cytosol]

31. Zinc (Zn+2) transport out via proton antiport (periplasm)
   Zinc [cytosol] + H+ [periplasm] => H+ [cytosol] + Zinc [periplasm]
   Genes: WP_077750904.1 or WP_077752143.1

32. Cadmium (Cd+2) transport out via proton antiport (periplasm)
   Cadmium [cytosol] + H+ [periplasm] => H+ [cytosol] + Cadmium [periplasm]
   Genes: WP_077750904.1 or WP_077752143.1

33. Cadmium (+2) transport in via permease (no H+)
   Cadmium [periplasm] => Cadmium [cytosol]

34. Cobalt (Co+2) transport out via proton antiport (periplasm)
   Co2+ [cytosol] + H+ [periplasm] => H+ [cytosol] + Co2+ [periplasm]
   Genes: WP_077750904.1 or WP_077752143.1

35. Cobalt transport in via permease (no H+)
   Co2+ [periplasm] => Co2+ [cytosol]
   Genes: WP_077750949.1

36. Potassium transport in via proton symport (periplasm)
   H+ [periplasm] + Potassium [periplasm] => H+ [cytosol] + Potassium [cytosol]
   Genes: WP_077750658.1 or (WP_077750651.1 and WP_077750658.1) or (WP_077750658.1 and WP_077752256.1) or (WP_077750651.1 and WP_077750658.1 and WP_077752256.1)

37. Potassium transport out via proton antiport (periplasm)
   Potassium [cytosol] + H+ [periplasm] => H+ [cytosol] + Potassium [periplasm]
   Genes: WP_077750878.1 or WP_077751362.1 or WP_077752460.1 or WP_077754091.1

38. Nickle (Ni+2) transport out via proton antiport (periplasm)
   Nickel [cytosol] + H+ [periplasm] => H+ [cytosol] + Nickel [periplasm]
   Genes: WP_077750904.1 or WP_077752143.1

39. Nickel (+2) transport in via permease (no H+)
   Nickel [periplasm] => Nickel [cytosol]
   Genes: WP_077750949.1

Genes: WP_077751164.1, WP_077753503.1, WP_077755079.1, WP_077750904.1, WP_077752143.1, WP_077752819.1, WP_077750949.1, WP_077751718.1, WP_077755615.1, WP_077752273.1, WP_077754711.1, WP_077754517.1, WP_077754518.1, WP_077754519.1, WP_077753317.1, WP_077755002.1, WP_077750658.1, WP_077750651.1, WP_077752256.1, WP_077750878.1, WP_077751362.1, WP_077752460.1, WP_077754091.1, WP_077751761.1, WP_077752753.1, WP_077751695.1, WP_077752635.1, WP_077752347.1, WP_077752348.1, WP_077752349.1, WP_077752547.1